Biotin metabolism - Bordetella hinzii
KEGG pathway bhz00780
Organism: Bordetella hinzii (Prokaryotes > Bacteria > Betaproteobacteria > Bordetella)
Projected from a reference pathway through KEGG orthologs, so not all of it need apply to this organism.
Class: Metabolism > Metabolism of cofactors and vitamins

Biotin (vitamin H or vitamin B7) is the essential cofactor of biotin-dependent carboxylases, such as pyruvate carboxylase and acetyl-CoA carboxylase. Mammals cannot synthesize biotin, while in bacteria, fungi, and plants it is synthesized from pimelate thioester through different pathways. In E. coli and many organisms, pimelate thioester is derived from malonyl-ACP. The pathway starts with the methylation to malonyl-ACP methyl ester, followed by the fatty acid chain elongation cycle to form pimeloyl-ACP methyl ester, which is then demethylated to form pimeloyl-ACP. Pimeloyl-ACP is converted to biotin through the final four steps in the biotin bicyclic ring assembly, which are conserved among biotin-producing organisms. In B. subtilis, biotin is derived from pimeloyl-ACP formed by oxidative cleavage of long-chain acyl-ACPs. Some bacteria synthesize biotin from pimeloyl-CoA derived from pimelate. Biotin is covalently attached to biotin-dependent carboxylase by biotin protein ligase, also known as holocarboxylase synthase in mammals, to form an active holocarboxylase. After degradation of the biotinylated carboxylase into biocytin, it is further degraded by biotinidase to release free biotin, which is recycled in holocarboxylase synthesis. Biotin is catabolized by beta-oxidation of the valeric acid side chain or oxidation of sulfur in the heterocyclic ring.

[Pimeloyl-ACP biosynthesis, BioC-BioH pathway, malonyl-ACP => pimeloyl-ACP (module M00572, complete in this genome)]
Step 1: Malonyl-[acyl-carrier protein] => Malonyl-[acp] methyl ester. S-Adenosyl-L-methionine + Malonyl-[acyl-carrier protein] <=> S-Adenosyl-L-homocysteine + Malonyl-[acp] methyl ester (R09543, EC 2.1.1.197). Catalysed by malonyl-CoA O-methyltransferase: bioC_1 (ACR54_00289), bioC_2 (ACR54_01409).
Step 2: Malonyl-[acp] methyl ester => 3-Ketoglutaryl-[acp] methyl ester. Malonyl-[acp] methyl ester + Malonyl-[acyl-carrier protein] <=> 3-Ketoglutaryl-[acp] methyl ester + CO2 + Acyl-carrier protein (R10115, EC 2.3.1.179). Catalysed by 3-oxoacyl-[acyl-carrier-protein] synthase II: fabF (ACR54_03297).
Step 3: 3-Ketoglutaryl-[acp] methyl ester => 3-Hydroxyglutaryl-[acp] methyl ester. 3-Ketoglutaryl-[acp] methyl ester + NADPH + H+ <=> 3-Hydroxyglutaryl-[acp] methyl ester + NADP+ (R10116, EC 1.1.1.100). Catalysed by 3-oxoacyl-[acyl-carrier protein] reductase: fabG_1 (ACR54_00270), fabG_2 (ACR54_00372), bdcA (ACR54_00616), fabG_4 (ACR54_00693), fabG_5 (ACR54_00859), fabG_7 (ACR54_01278), fabG_9 (ACR54_01348), fabG_12 (ACR54_01733), fabG_15 (ACR54_02421), tsaC1_1 (ACR54_02496), fabG_16 (ACR54_03175), fabG_17 (ACR54_03299), tsaC1_3 (ACR54_04580).
Step 4: 3-Hydroxyglutaryl-[acp] methyl ester => Enoylglutaryl-[acp] methyl ester. 3-Hydroxyglutaryl-[acp] methyl ester <=> Enoylglutaryl-[acp] methyl ester + H2O (R10117, EC 4.2.1.59). Catalysed by 3-hydroxyacyl-[acyl-carrier-protein] dehydratase: fabZ (ACR54_02625).
Step 5: Enoylglutaryl-[acp] methyl ester => Glutaryl-[acp] methyl ester. Enoylglutaryl-[acp] methyl ester + NADPH + H+ <=> Glutaryl-[acp] methyl ester + NADP+ (R10118, EC 1.3.1.10). Catalysed by enoyl-[acyl-carrier protein] reductase I: fabI_1 (ACR54_01500), fabI_2 (ACR54_04020).
Step 6: Glutaryl-[acp] methyl ester => 3-Ketopimeloyl-[acp] methyl ester. Glutaryl-[acp] methyl ester + Malonyl-[acyl-carrier protein] <=> 3-Ketopimeloyl-[acp] methyl ester + CO2 + Acyl-carrier protein (R10119, EC 2.3.1.179). Catalysed by 3-oxoacyl-[acyl-carrier-protein] synthase II: fabF.
Step 7: 3-Ketopimeloyl-[acp] methyl ester => 3-Hydroxypimeloyl-[acp] methyl ester. 3-Ketopimeloyl-[acp] methyl ester + NADPH + H+ <=> 3-Hydroxypimeloyl-[acp] methyl ester + NADP+ (R10120, EC 1.1.1.100). Catalysed by 3-oxoacyl-[acyl-carrier protein] reductase: fabG_1, fabG_2, bdcA, fabG_4, fabG_5, fabG_7, fabG_9, fabG_12, fabG_15, tsaC1_1, fabG_16, fabG_17, tsaC1_3.
Step 8: 3-Hydroxypimeloyl-[acp] methyl ester => Enoylpimeloyl-[acp] methyl ester. 3-Hydroxypimeloyl-[acp] methyl ester <=> Enoylpimeloyl-[acp] methyl ester + H2O (R10121, EC 4.2.1.59). Catalysed by 3-hydroxyacyl-[acyl-carrier-protein] dehydratase: fabZ.
Step 9: Enoylpimeloyl-[acp] methyl ester => Pimeloyl-[acyl-carrier protein] methyl ester. Enoylpimeloyl-[acp] methyl ester + NADPH + H+ <=> Pimeloyl-[acyl-carrier protein] methyl ester + NADP+ (R10122, EC 1.3.1.10). Catalysed by enoyl-[acyl-carrier protein] reductase I: fabI_1, fabI_2.
Step 10: Pimeloyl-[acyl-carrier protein] methyl ester => Pimeloyl-[acyl-carrier protein]. Pimeloyl-[acyl-carrier protein] methyl ester + H2O <=> Pimeloyl-[acyl-carrier protein] + Methanol (R09725, EC 3.1.1.85). Catalysed by pimeloyl-[acyl-carrier protein] methyl ester esterase: ACR54_01410.

[Biotin biosynthesis, pimeloyl-ACP/CoA => biotin (module M00123, complete in this genome)]
Step 1: Pimeloyl-[acyl-carrier protein] => 8-Amino-7-oxononanoate. Pimeloyl-[acyl-carrier protein] + L-Alanine <=> 8-Amino-7-oxononanoate + Acyl-carrier protein + CO2 (R10124, EC 2.3.1.47). Catalysed by 8-amino-7-oxononanoate synthase: bioF (ACR54_01411).
Step 2: New starting compound: Pimeloyl-CoA => 8-Amino-7-oxononanoate. Pimeloyl-CoA + L-Alanine <=> 8-Amino-7-oxononanoate + CoA + CO2 (R03210, EC 2.3.1.47). Catalysed by 8-amino-7-oxononanoate synthase: bioF.
Step 3: 8-Amino-7-oxononanoate => 7,8-Diaminononanoate. S-Adenosyl-L-methionine + 8-Amino-7-oxononanoate <=> S-Adenosyl-4-methylthio-2-oxobutanoate + 7,8-Diaminononanoate (R03231, EC 2.6.1.62). Catalysed by adenosylmethionine---8-amino-7-oxononanoate aminotransferase: bioA_1 (ACR54_01412).
Step 4: 7,8-Diaminononanoate => Dethiobiotin. ATP + 7,8-Diaminononanoate + CO2 <=> ADP + Orthophosphate + Dethiobiotin (R03182, EC 6.3.3.3). Catalysed by dethiobiotin synthetase: bioC_2.
Step 5: Dethiobiotin => Biotin. Dethiobiotin + Sulfur donor + 2 S-Adenosyl-L-methionine + 2 e- + 2 H+ <=> Biotin + 2 L-Methionine + 2 5'-Deoxyadenosine (R01078, EC 2.8.1.6). Catalysed by biotin synthase: bioB (ACR54_01455).

[Further reactions]
  8-Amino-7-(carboxyamino)nonanoate => Dethiobiotin. 8-Amino-7-(carboxyamino)nonanoate + ATP <=> Dethiobiotin + ADP + Orthophosphate (R12934, EC 6.3.3.3). Catalysed by dethiobiotin synthetase: bioC_2.
  Biotin => Biotinyl-5'-AMP. ATP + Biotin <=> Diphosphate + Biotinyl-5'-AMP (R01074, EC 6.3.4.15). Catalysed by BirA family transcriptional regulator, biotin operon repressor / biotin---[acetyl-CoA-carboxylase] ligase: birA (ACR54_00151).
  Biotinyl-5'-AMP => Holo-[carboxylase]. Biotinyl-5'-AMP + Apo-[carboxylase] <=> AMP + Holo-[carboxylase] (R05145, EC 6.3.4.15). Catalysed by BirA family transcriptional regulator, biotin operon repressor / biotin---[acetyl-CoA-carboxylase] ligase: birA.
  Biotin sulfoxide => Biotin. Biotin sulfoxide + NADPH + H+ <=> Biotin + NADP+ + H2O (R10127, EC 1.-.-.-). Catalysed by biotin/methionine sulfoxide reductase: dmsA (ACR54_04602).

[Compounds on the reference map, across all species]
L-Lysine; Urea; Biotin; 7,8-Diaminononanoate; Pimeloyl-CoA; 8-Amino-7-oxononanoate; Malonyl-[acyl-carrier protein]; Biotinyl-CoA; Dethiobiotin; Pimelate; Biocytin; Biotinyl-5'-AMP; Holo-[carboxylase]; Malonyl-[acp] methyl ester; Pimeloyl-[acyl-carrier protein]; Pimeloyl-[acyl-carrier protein] methyl ester; 3-Ketoglutaryl-[acp] methyl ester; 3-Hydroxyglutaryl-[acp] methyl ester; Enoylglutaryl-[acp] methyl ester; Glutaryl-[acp] methyl ester; 3-Ketopimeloyl-[acp] methyl ester; 3-Hydroxypimeloyl-[acp] methyl ester; Enoylpimeloyl-[acp] methyl ester; Bisnorbiotin; Tetranorbiotin; Biotin sulfoxide; Biotin sulfone; Long-chain acyl-[acyl-carrier protein]; 8-Amino-7-(carboxyamino)nonanoate

[Modules complete in this genome]
  Biotin biosynthesis, pimeloyl-ACP/CoA => biotin (M00123)
  Pimeloyl-ACP biosynthesis, BioC-BioH pathway, malonyl-ACP => pimeloyl-ACP (M00572)

[Related pathways]
  Fatty acid biosynthesis; Lysine degradation
